One subsystem of EMBL GEMs Devriesea agamarum IMP2, a genome-scale metabolic model of Devriesea agamarum IMP2: 5 reactions and 4 genes.
The model file names no subsystems; reactions are grouped by the subsystem or pathway that their identifiers have in BiGG, VMH, KEGG or MetaCyc, so a group may be only a fragment of its pathway.

1. Carbamate kinase, EC 2.7.2.2
   ATP + CO2 + Ammonium <=> ADP + Carbamoyl phosphate + 2 H+  (cytosol)
   Genes: WP_058235252.1

2. GLYCL 2, EC 2.1.2.10
   CO2 + 5,10-Methylenetetrahydrofolate + NADH + Ammonium => Glycine + NAD+ + 5,6,7,8-Tetrahydrofolate  (cytosol)
   Genes: WP_058234438.1

3. Carboxylic acid dissociation
   CO2 + H2O <=> Carbonic acid  (cytosol)
   Genes: WP_058235298.1

4. Nitric oxide dioxygenase, EC 1.14.12.17
   NADH + 2 Nitric oxide + 2 O2 => H+ + NAD+ + 2 Nitrate  (cytosol)
   Genes: WP_058234337.1

5. Nitric oxide dioxygenase, EC 1.14.12.17
   NADPH + 2 Nitric oxide + 2 O2 => H+ + NADP+ + 2 Nitrate  (cytosol)
   Genes: WP_058234337.1

Subsystem: Nitrogen metabolism